Organism: Mus musculus (translated from human by orthology)

Regulation collected from pathway and interaction resources:
Signalling regulators without a cited paper, each activates [this gene product]: Stat1 [Wang]
Irf1 (Interferon regulatory factor 1) induces transcription of [this gene product] [CytReg, ExTRI, GEREDB, HOCOMOCO, JASPAR, TRRUST, DoRothEA confidence A; PMID 17227910, 17548596, 17684041, 17985330, 20083668, 20435892, 24214980, 26900987]
Irf3 (Interferon regulatory factor 3) induces transcription of [this gene product] [CytReg, ExTRI; PMID 17548596, 20083668]
Rel induces transcription of [this gene product] [CytReg; PMID 17227910, 20435892]
Rela (Transcription factor p65) induces transcription of [this gene product] [CytReg; PMID 17985330, 20435892]
Stat1 induces transcription of [this gene product] [ExTRI, TRRUST, DoRothEA confidence D; PMID 19124747, 22761702]
Fli1 (Friend leukemia integration 1 transcription factor) induces transcription of [this gene product] [CytReg; PMID 26900987]
Fos (Protein c-Fos) induces transcription of [this gene product] [CytReg, ExTRI, NTNU.Curated; PMID 21482740]
Irf7 (Interferon regulatory factor 7) induces transcription of [this gene product] [CytReg; PMID 20083668]
Irf8 (Interferon regulatory factor 8) induces transcription of [this gene product] [CytReg, ExTRI, GEREDB; PMID 20435892]
Irf9 inhibits (majority of sources) or activates [this gene product] [CytReg, JASPAR, TRRUST, DoRothEA confidence A; PMID 20083668]
Junb (Transcription factor JunB) induces transcription of [this gene product] [CytReg; PMID 21482740]
Nfkb1 (Nuclear factor NF-kappa-B p105 subunit) induces transcription of [this gene product] [CytReg; PMID 17985330]
Binding partners, no direction known: Ebi3 [HINT, Wang; PMID 20974977, 35579417, 36261006, 36930708]

Target: Il27
Identifier: Q8K3I6
Protein name: Interleukin-27 subunit alpha